A KEGG organism pathway
Organism: Sulfurovum indicum (Prokaryotes > Bacteria > Campylobacterota > Sulfurovum)
The steps and any description are KEGG's general ones. This genome's genes are matched to them by orthology.

Genes
* IMZ28_08245: 16S ribosomal RNA [K01977]
* IMZ28_09700: 16S ribosomal RNA [K01977]
* IMZ28_10625: 16S ribosomal RNA [K01977]
* IMZ28_08235: 23S ribosomal RNA [K01980]
* IMZ28_09690: 23S ribosomal RNA [K01980]
* IMZ28_10615: 23S ribosomal RNA [K01980]
* rrf (IMZ28_08230): 5S ribosomal RNA [K01985]
* rrf (IMZ28_09685): 5S ribosomal RNA [K01985]
* rrf (IMZ28_10610): 5S ribosomal RNA [K01985]
* IMZ28_10170: 50S ribosomal protein L1 [K02863]
* IMZ28_10165: 50S ribosomal protein L10 [K02864]
* rplK (IMZ28_10175): 50S ribosomal protein L11 [K02867]
* rplM (IMZ28_09895): 50S ribosomal protein L13 [K02871]
* rplN (IMZ28_00790): 50S ribosomal protein L14 [K02874]
* IMZ28_00830: 50S ribosomal protein L15 [K02876]
* rplP (IMZ28_00775): 50S ribosomal protein L16 [K02878]
* rplQ (IMZ28_00875): 50S ribosomal protein L17 [K02879]
* IMZ28_00820: 50S ribosomal protein L18 [K02881]
* rplS (IMZ28_09145): 50S ribosomal protein L19 [K02884]
* rplB (IMZ28_00755): 50S ribosomal protein L2 [K02886]
* rplT (IMZ28_00480): 50S ribosomal protein L20 [K02887]
* rplU (IMZ28_03105): 50S ribosomal protein L21 [K02888]
* rplV (IMZ28_00765): 50S ribosomal protein L22 [K02890]
* IMZ28_00750: 50S ribosomal protein L23 [K02892]
* IMZ28_00795: 50S ribosomal protein L24 [K02895]
* IMZ28_01990: 50S ribosomal protein L25/general stress protein Ctc [K02897]
* rpmA (IMZ28_03110): 50S ribosomal protein L27 [K02899]
* IMZ28_01560: 50S ribosomal protein L28 [K02902]
* rpmC (IMZ28_00780): 50S ribosomal protein L29 [K02904]
* IMZ28_00740: 50S ribosomal protein L3 [K02906]
* rpmE (IMZ28_09680): 50S ribosomal protein L31 [K02909]
* rpmF (IMZ28_02050): 50S ribosomal protein L32 [K02911]
* rpmG (IMZ28_10195): 50S ribosomal protein L33 [K02913]
* rpmH (IMZ28_04135): 50S ribosomal protein L34 [K02914]
* rpmI (IMZ28_00475): 50S ribosomal protein L35 [K02916]
* rpmJ (IMZ28_00850): 50S ribosomal protein L36 [K02919]
* rplD (IMZ28_00745): 50S ribosomal protein L4 [K02926]
* rplE (IMZ28_00800): 50S ribosomal protein L5 [K02931]
* rplF (IMZ28_00815): 50S ribosomal protein L6 [K02933]
* rplL (IMZ28_10160): 50S ribosomal protein L7/L12 [K02935]
* rplI (IMZ28_03495): 50S ribosomal protein L9 [K02939]
* IMZ28_08150: 30S ribosomal protein S1 [K02945]
* rpsJ (IMZ28_00735): 30S ribosomal protein S10 [K02946]
* rpsK (IMZ28_00860): 30S ribosomal protein S11 [K02948]
* IMZ28_10145: 30S ribosomal protein S12 [K02950]
* rpsM (IMZ28_00855): 30S ribosomal protein S13 [K02952]
* IMZ28_00805: type Z 30S ribosomal protein S14 [K02954]
* rpsO (IMZ28_02730): 30S ribosomal protein S15 [K02956]
* rpsP (IMZ28_09165): 30S ribosomal protein S16 [K02959]
* rpsQ (IMZ28_00785): 30S ribosomal protein S17 [K02961]
* rpsR (IMZ28_08900): 30S ribosomal protein S18 [K02963]
* rpsS (IMZ28_00760): 30S ribosomal protein S19 [K02965]
* rpsB (IMZ28_09315): 30S ribosomal protein S2 [K02967]
* rpsT (IMZ28_10555): 30S ribosomal protein S20 [K02968]
* IMZ28_10050: 30S ribosomal protein S21 [K02970]
* rpsC (IMZ28_00770): 30S ribosomal protein S3 [K02982]
* rpsD (IMZ28_00865): 30S ribosomal protein S4 [K02986]
* rpsE (IMZ28_00825): 30S ribosomal protein S5 [K02988]
* IMZ28_08890: 30S ribosomal protein S6 [K02990]
* rpsG (IMZ28_10140): 30S ribosomal protein S7 [K02992]
* rpsH (IMZ28_00810): 30S ribosomal protein S8 [K02994]
* rpsI (IMZ28_09890): 30S ribosomal protein S9 [K02996]

Name of this pathway: Ribosome - Sulfurovum indicum
KEGG pathway sinu03010
Class: Genetic Information Processing > Translation
